Organism: Triticum dicoccoides
Source: MapMan bin assignment (PLAZA 5.0) (part 1 of 3)

DNA-dependent polymerase (Pol) complexes (80):
- LOC119269320 (DNA-directed RNA polymerases II and IV subunit 5A-like)
- LOC119269402 (DNA-directed RNA polymerase subunit 10-like protein)
- LOC119269970 (DNA-directed RNA polymerase I subunit 2-like)
- LOC119270273 (DNA-directed RNA polymerase III subunit 1-like)
- LOC119272289 (DNA-directed RNA polymerase V subunit 7-like)
- LOC119277322 (DNA-directed RNA polymerases II and IV subunit 5A-like)
- LOC119278639 (DNA-directed RNA polymerase II subunit RPB7)
- LOC119286189 (DNA-directed RNA polymerase V subunit 5A-like)
- LOC119287549 (DNA-directed RNA polymerase I subunit 1)
- LOC119295374 (DNA-directed RNA polymerases I and III subunit RPAC2-like)
- LOC119301075 (DNA-directed RNA polymerases II, IV and V subunit 3-like)
- LOC119302052 (DNA-directed RNA polymerases II, IV and V subunit 11-like)
- LOC119303556 (DNA-directed RNA polymerase V subunit 7-like)
- LOC119308090 (DNA-directed RNA polymerases I, II, and III subunit RPABC5)
- LOC119308600 (DNA-directed RNA polymerases II, IV and V subunit 3-like)
- LOC119310850 (DNA-directed RNA polymerases II, IV and V subunit 11-like)
- LOC119311688 (DNA-directed RNA polymerase II subunit RPB2)
- LOC119312692 (DNA-directed RNA polymerase I subunit 1-like)
- LOC119324059 (DNA-directed RNA polymerase II subunit 4-like)
- LOC119327239 (DNA-directed RNA polymerase V subunit 7-like)
- LOC119328001 (DNA-directed RNA polymerases II, IV and V subunit 11-like)
- LOC119328571 (DNA-directed RNA polymerase II subunit RPB1-like)
- LOC119329553 (DNA-directed RNA polymerases IV and V subunit 2-like)
- LOC119330337 (DNA-directed RNA polymerase II subunit RPB1-like)
- LOC119333910 (DNA-directed RNA polymerase I subunit 2-like)
- LOC119335675 (DNA-directed RNA polymerase II subunit RPB1-like)
- LOC119335964 (DNA-directed RNA polymerase II subunit RPB1-like)
- LOC119337620 (DNA-directed RNA polymerases IV and V subunit 2-like)
- LOC119342706 (DNA-directed RNA polymerase II subunit RPB7)
- LOC119351954 (DNA-directed RNA polymerase III subunit 1-like)
- LOC119355541 (DNA-directed RNA polymerases II and IV subunit 5A-like)
- LOC119356892 (DNA-directed RNA polymerases IV and V subunit 2-like)
- LOC119357318 (DNA-directed RNA polymerase II subunit RPB1-like)
- LOC119364694 (DNA-directed RNA polymerases II and IV subunit 5A-like)
- LOC119364695 (DNA-directed RNA polymerases II and IV subunit 5A-like)
- LOC119365865 (DNA-directed RNA polymerases II, IV and V subunit 11-like)
- LOC119366138 (DNA-directed RNA polymerases IV and V subunit 2-like)
- LOC119366548 (DNA-directed RNA polymerase IV subunit 1-like)
- LOC119366631 (DNA-directed RNA polymerase II subunit RPB1-like)
- TRIDC1AG014150
- TRIDC1AG015380
- TRIDC1AG035370
- TRIDC1BG018710
- TRIDC1BG040840
- TRIDC2AG013300
- TRIDC2AG021330
- TRIDC2AG021400
- TRIDC2BG016240
- TRIDC2BG025290
- TRIDC2BG025420
- TRIDC3BG055550
- TRIDC3BG072540
- TRIDC4AG032510
- TRIDC4BG020720
- TRIDC4BG056870
- TRIDC5AG013640
- TRIDC5AG018690
- TRIDC5AG022280
- TRIDC5AG069130
- TRIDC5AG072470
- TRIDC5AG076550
- TRIDC5BG015730
- TRIDC5BG023510
- TRIDC5BG074600
- TRIDC6AG000860
- TRIDC6AG005560
- TRIDC6AG007850
- TRIDC6AG008550
- TRIDC6AG016510
- TRIDC6AG020830
- TRIDC6AG043740
- TRIDC6BG001530
- TRIDC6BG012910
- TRIDC6BG022110
- TRIDC6BG026730
- TRIDC6BG051360
- TRIDC7AG008990
- TRIDC7AG059360
- TRIDC7AG072900
- TRIDC7BG052290

Polymerase I-dependent transcription (20):
- LOC119267887 (mediator-associated protein 2-like)
- LOC119275750 (mediator-associated protein 2-like)
- LOC119284792 (plant-specific TFIIB-related protein 1-like)
- LOC119285882 (DNA-directed RNA polymerase I subunit rpa49-like)
- LOC119296000 (DNA-directed RNA polymerase I subunit rpa49-like)
- LOC119303268 (CCG-binding protein 1-like)
- LOC119325194 (RNA polymerase I-specific transcription initiation factor RRN3-like)
- LOC119328179 (RNA polymerase I-specific transcription initiation factor RRN3-like)
- LOC119335502 (RNA polymerase I-specific transcription initiation factor RRN3-like)
- LOC119340085 (TATA box-binding protein-associated factor RNA polymerase I subunit B-like)
- TRIDC1AG033680
- TRIDC2BG009000
- TRIDC4BG017110
- TRIDC4BG045600
- TRIDC5AG025630
- TRIDC5BG062660
- TRIDC6AG004070
- TRIDC6AG024610
- TRIDC7AG028170
- TRIDC7BG018990

Polymerase II-dependent transcription (346):
LOC119341727, LOC119292166, LOC119353263, TRIDC3BG084410, LOC119318028, TRIDC3BG017450, LOC119329935, TRIDC4AG016730, LOC119341679, TRIDC6AG004420, TRIDC5AG067080, LOC119323127, LOC119354827, TRIDC1AG002770, TRIDC7AG004010, TRIDC5AG046910, TRIDC7AG072350, LOC119274690, LOC119363627, TRIDC3AG039790, LOC119307543, TRIDC5BG058740, TRIDC3BG068530, LOC119267651, TRIDC2BG021380,
TRIDC4BG039340, TRIDC6AG048060, LOC119301214, LOC119317417, LOC119277586, TRIDC7AG073250, TRIDC7BG028020, TRIDC3BG062220, LOC119356756, TRIDC5BG057030, LOC119269642, LOC119311835, TRIDC5BG035390, TRIDC7AG077720, TRIDC5AG033330, TRIDC5BG045220, LOC119273834, TRIDC3BG006410, TRIDC6AG024870, TRIDC6BG043160, LOC119286660, TRIDC3BG080970, TRIDC3AG060540, TRIDC1AG012590, LOC119298842,
TRIDC5BG067220, LOC119316613, LOC119286880, TRIDC5AG043630, TRIDC4AG066240, TRIDC7AG071220, TRIDC6AG037530, LOC119301258, TRIDC7BG033060, LOC119330860, TRIDC5BG046200, TRIDC4AG011170, TRIDC5BG050880, LOC119287251, LOC119337877, TRIDC5AG041360, LOC119347961, LOC119355064, LOC119278066, LOC119275639, LOC119362924, LOC119287135, LOC119314281, LOC119348930, LOC119311367,
TRIDC1AG033750, TRIDC5BG035230, TRIDC4BG035790, TRIDC3AG025130, LOC119326516, LOC119268506, TRIDC3AG045290, TRIDC1AG020570, LOC119354705, LOC119322033, LOC119286733, TRIDC4AG060910, TRIDC3AG000130, LOC119307893, TRIDC1BG051520, TRIDC3AG055260, TRIDC1AG010860, TRIDC3BG062260, TRIDC1BG018340, TRIDC7BG068470, LOC119307281, LOC119268761, LOC119338329, LOC119340994, TRIDC6BG028540,
TRIDC3BG065520, TRIDC1AG033710, LOC119316317, LOC119285926, LOC119341901, TRIDC7AG072340, LOC119363964, TRIDC1AG045530, LOC119266914, TRIDC3AG008390, LOC119330515, LOC119302142, TRIDC4AG023960, LOC119277983, LOC119270025, TRIDC1BG003520, LOC119324039, TRIDC7AG008750, TRIDC1BG013590, LOC119316498, TRIDC5AG014960, LOC119355782, LOC119300968, LOC119322766, TRIDC5BG061370,
LOC119335709, TRIDC2AG072460, TRIDC6AG036300, TRIDC5BG013940, LOC119295863, TRIDC1BG043980, TRIDC1BG015400, LOC119362763, LOC119301644, LOC119315058, LOC119270738, LOC119356628, TRIDC2AG032060, LOC119270653, LOC119308079, TRIDC7AG065250, TRIDC3BG085640, LOC119332565, TRIDC3AG002080, TRIDC5BG030080, LOC119304253, LOC119309553, TRIDC3AG066500, LOC119316415, LOC119303852,
LOC119329218, RAP74, LOC119314823, LOC119318239, LOC119285859, LOC119307982, LOC119275282, LOC119278864, LOC119330530, LOC119276475, LOC119365949, LOC119342081, LOC119299556, TRIDC1AG038700, LOC119333393, LOC119326033, LOC119286326, LOC119272838, TRIDC1AG015210, TRIDC3BG011480, LOC119295096, TRIDC7AG042280, TRIDC1AG046350, TRIDC4AG006340, TRIDC3BG085650,
TRIDC1AG064870, TRIDC2AG032580, LOC119287412, TRIDC2AG052760, TRIDC1BG031070, LOC119356713, LOC119294836, TRIDC1AG014030, LOC119338365, TRIDC5BG009750, LOC119286115, LOC119365986, LOC119340121, LOC119285347, LOC119354130, LOC119355501, LOC119364922, LOC119310952, TRIDC1AG020370, TRIDC4BG044820, LOC119337990, TRIDC3BG016610, LOC119357639, LOC119291620, TRIDC1AG002520,
TRIDC2BG077970, TRIDC3BG066460, TRIDC1BG003450, TRIDC4BG034090, LOC119294564, LOC119308788, LOC119348796, LOC119299360, TRIDC3BG062230, LOC119269577, TRIDC2BG055810, LOC119331355, LOC119322095, TRIDC5AG016790, TRIDC3BG071600, LOC119277657, LOC119363667, LOC119363314, TRIDC2AG078440, LOC119331810, TRIDC3BG003100, LOC119284893, LOC119279104, TRIDC5BG047650, TRIDC4AG061240,
LOC119276394, LOC119330186, LOC119331829, LOC119301253, LOC119353745, TRIDC2AG018080, TRIDC7AG062840, LOC119313013, LOC119312555, TRIDC5AG052900, TRIDC3AG073240, TRIDC4BG010450, LOC119298967, TRIDC1AG019380, LOC119302172, LOC119303155, LOC119332441, LOC119366719, LOC119337864, TRIDC5AG054870, TRIDC7AG020890, LOC119337533, TRIDC1BG052450, TRIDC5AG033560, TRIDC3AG040330,
TRIDC5BG050730, TRIDC6AG022860, LOC119325850, TRIDC7AG041660, TRIDC3AG058530, TRIDC3BG050990, TRIDC3BG044890, TRIDC3AG055240, LOC119276705, TRIDC5AG048960, TRIDC1AG016850, TRIDC3AG059110, LOC119276335, TRIDC1BG023550, TRIDC3AG001280, LOC119324757, LOC119303188, LOC119354967, TRIDC5AG011880, LOC119282017, TRIDC3AG063760, LOC119352124, LOC119302293, TRIDC1BG039050, LOC119330054,
TRIDC3AG055250, LOC119308794, LOC119307649, LOC119296116, LOC119364105, LOC119325564, LOC119340097, TRIDC3AG000080, LOC119268583, TRIDC3AG003870, LOC119318439, LOC119302623, TRIDC1BG024560, TRIDC3AG058360, TRIDC3AG053370, TRIDC1AG019390, LOC119338259, TRIDC3BG001550, LOC119273679, TRIDC7AG043020, TRIDC1BG054750, TRIDC1AG036670, TRIDC5AG033550, TRIDC1AG048610, TRIDC6AG044810,
TRIDC1AG043360, TRIDC1AG025940, TRIDC2BG078660, LOC119331594, TRIDC7BG033430, TRIDC5BG072270, LOC119312838, LOC119366428, LOC119323668, LOC119278057, TRIDC3BG051000, TRIDC1BG012980, LOC119353573, TRIDC1BG024240, LOC119339445, TRIDC1BG019060, TRIDC1BG024930, LOC119325463, LOC119275781, LOC119284559, LOC119365841, TRIDC2AG049740, LOC119365943, TRIDC5BG051650, TRIDC3BG051310,
TRIDC1BG018070, LOC119337912, TRIDC2AG072030, TRIDC3BG075420, TRIDC3AG070960, TRIDC7BG069490, LOC119364646, TRIDC7BG034340, LOC119363912, TRIDC4BG023690, LOC119285974, LOC119307762, TRIDC7AG051990, TRIDC6BG056170, TRIDC1BG020260, TRIDC2BG052640, LOC119267394, TRIDC5AG047050, LOC119295685, LOC119340587, LOC119364192

Polymerase III-dependent transcription (46):
LOC119266848 LOC119267194 LOC119267651 LOC119274595 LOC119275048 LOC119285358 LOC119287135 LOC119294282 LOC119294564 LOC119295334 LOC119298842 LOC119301704 LOC119303101 LOC119309675 LOC119311777 LOC119314602 LOC119317199 LOC119319562 LOC119324234 LOC119324993 LOC119326731 LOC119329310 LOC119336541 LOC119337258 LOC119341854
LOC119349767 LOC119353820 LOC119367496 TRIDC1AG010460 TRIDC1AG055470 TRIDC1BG013180 TRIDC1BG023550 TRIDC1BG063730 TRIDC2BG026330 TRIDC3AG039960 TRIDC3BG045220 TRIDC3BG064360 TRIDC3BG074710 TRIDC3BG075220 TRIDC4AG038390 TRIDC4BG010990 TRIDC6AG036000 TRIDC6AG049470 TRIDC6BG000820 TRIDC6BG042520 TRIDC7AG052520

Transcriptional regulation (3182):
TRIDC2AG058460, LOC119342061, LOC119271260, LOC119353035, TRIDC7AG069170, LOC119291043, TRIDC4BG010720, TRIDC3AG013120, LOC119359740, LOC119288030, TRIDC5BG016050, TRIDC7AG008730, TRIDC6AG059650, TRIDC1BG037430, TRIDC3AG052440, TRIDC4AG036520, LOC119293699, TRIDC3AG048570, LOC119301319, TRIDC4AG050550, TRIDC3BG075410, LOC119281729, TRIDC7AG078510, TRIDC3AG020410, TRIDC1BG031210,
LOC119325630, LOC119300904, TRIDC1BG025110, TRIDC7BG057210, TRIDC2BG060270, TRIDC5AG071200, LOC119362361, LOC119276796, LOC119340219, TRIDC2AG038990, TRIDC3BG029830, TRIDC1AG019980, LOC119367058, TRIDC2AG048570, LOC119287213, TRIDC3BG027380, TRIDC5BG081750, LOC119351844, TRIDC3BG079340, TRIDC3BG015320, TRIDC2BG039540, LOC119340163, LOC119337835, LOC119353232, TRIDC6AG000490,
TRIDC2BG067710, TRIDC3AG051280, LOC119288579, LOC119298900, TRIDC7AG011370, LOC119317721, LOC119305293, TRIDC4AG025320, TRIDC3BG060460, TRIDC3AG034870, TRIDC2AG066140, TRIDC5BG073490, TRIDC5BG025310, LOC119336482, LOC119352940, TRIDC3AG034340, LOC119330179, TRIDC5BG023130, TRIDC5AG023830, TRIDC3BG041700, LOC119337927, LOC119269960, TRIDC2BG055170, TRIDC2AG049110, TRIDC4AG067780,
TRIDC4BG043540, LOC119338048, TRIDC2AG057970, TRIDC2AG054390, TRIDC6AG027690, LOC119324405, TRIDC3AG013720, LOC119301199, TRIDC2BG063410, LOC119354131, LOC119363339, LOC119275604, TRIDC3AG046590, LOC119285573, LOC119363907, LOC119295109, TRIDC1AG039080, TRIDC2BG085990, LOC119356668, TRIDC7AG023170, TRIDC1AG054710, TRIDC6BG060560, LOC119286439, TRIDC5AG042110, LOC119275024,
TRIDC4BG063830, LOC119315144, TRIDC4BG039680, LOC119299418, LOC119336719, TRIDC5BG045690, TRIDC3BG066550, LOC119339233, TRIDC7AG021530, LOC119336976, TRIDC5BG069300, LOC119360766, LOC119335279, LOC119270843, LOC119368290, TRIDC4AG039830, TRIDC5AG043610, TRIDC2AG039110, TRIDC5AG073520, TRIDC7BG003150, LOC119356558, LOC119278190, LOC119301675, LOC119275606, TRIDC2BG031760,
LOC119318153, LOC119330371, TRIDC7AG024100, TRIDC1AG030400, TRIDC2BG005830, TRIDC1AG047650, TRIDC3AG053890, LOC119330600, LOC119304125, TRIDC7AG021140, LOC119336537, TRIDC6BG029610, TRIDC3AG022910, TRIDC2BG014700, TRIDC2BG047220, TRIDC1BG038320, TRIDC2AG011890, TRIDC7AG034390, TRIDC4AG071530, LOC119271655, LOC119324107, TRIDC6AG057870, TRIDC7AG057140, TRIDC4AG000070, TRIDC5AG026010,
TRIDC1AG052740, TRIDC7AG016670, LOC119331241, TRIDC2AG025800, TRIDC1BG020970, LOC119329873, LOC119363132, TRIDC7BG047230, LOC119317541, LOC119364600, TRIDC3BG054200, TRIDC4AG015520, LOC119293660, TRIDC6AG022250, TRIDC5AG071230, LOC119277200, TRIDC5AG019340, LOC119301458, LOC119324480, LOC119326675, TRIDC3BG062910, TRIDC3BG014740, TRIDC5AG019660, TRIDC1AG052720, LOC119293014,
TRIDC3BG069180, LOC119315004, LOC119285481, TRIDC5AG073040, TRIDC2BG090140, TRIDC2BG028050, TRIDC7AG021780, TRIDC2BG090060, TRIDC7BG070030, LOC119302549, TRIDC1AG057690, LOC119304361, TRIDC2AG045250, LOC119293810, LOC119342150, TRIDC7AG057740, TRIDC5BG040560, TRIDC7BG009190, TRIDC3AG061260, TRIDC4AG068990, LOC119305605, LOC119301865, LOC119305547, TRIDC4AG023490, TRIDC2BG090570,
LOC119284633, LOC119340429, TRIDC7AG002860, LOC119269250, LOC119311875, TRIDC3AG057890, LOC119362597, TRIDC2BG027710, LOC119316043, TRIDC5AG054330, LOC119368043, TRIDC6AG034590, LOC119367592, TRIDC6BG041060, TRIDC3BG019950, LOC119302396, LOC119315425, TRIDC2AG049860, TRIDC5BG054840, LOC119303833, TRIDC3AG051570, LOC119359200, TRIDC6AG057480, TRIDC4AG008910, TRIDC7AG078490,
TRIDC7BG070200, LOC119353372, TRIDC3AG037300, LOC119303086, LOC119295711, TRIDC2BG059760, LOC119334412, TRIDC2AG081310, TRIDC5AG038950, TRIDC5AG029360, TRIDC1BG066480, LOC119354747, TRIDC7AG058040, LOC119329235, TRIDC7AG069270, LOC119349653, LOC119317348, LOC119342082, LOC119311220, TRIDC3AG011010, TRIDC1AG060500, TRIDC3AG068430, TRIDC3BG060200, TRIDC6BG043890, TRIDC6AG033520,
TRIDC3AG015340, TRIDC2AG062690, TRIDC5BG058860, LOC119305407, TRIDC4BG004340, TRIDC2AG064060, LOC119365546, TRIDC5AG063430, TRIDC2BG023040, LOC119277792, LOC119267900, TRIDC4BG022050, LOC119272722, LOC119291696, LOC119332580, TRIDC2AG051980, TRIDC2AG039770, LOC119328784, TRIDC2BG038350, LOC119281706, LOC119353280, TRIDC1AG040510, LOC119304264, LOC119329545, LOC119303170,
TRIDC5AG035050, LOC119278782, LOC119299401, TRIDC1BG062300, TRIDC3BG023970, TRIDC2AG005370, LOC119327580, LOC119294785, TRIDC2AG059100, LOC119348832, LOC119303521, TRIDC3BG085790, TRIDC4BG053080, LOC119365463, TRIDC2AG019090, LOC119319379, TRIDC6BG033860, TRIDC1AG004610, LOC119284533, LOC119286095, LOC119315194, TRIDC5AG000390, TRIDC2BG065430, LOC119367606, TRIDC5BG059120,
LOC119291418, TRIDC4BG025460, TRIDC2AG023680, TRIDC7BG031090, TRIDC7BG061100, TRIDC6AG036940, TRIDC2BG050920, TRIDC7BG047950, TRIDC3BG060920, TRIDC3BG023440, LOC119303459, LOC119362499, TRIDC4BG036580, TRIDC4BG040710, LOC119328190, TRIDC2BG060090, LOC119323719, TRIDC5AG068250, TRIDC3AG022260, TRIDC7BG065850, TRIDC6BG029750, LOC119351859, LOC119340631, TRIDC6AG038650, LOC119276898,
LOC119362366, TRIDC7BG033650, LOC119301981, TRIDC6BG045210, LOC119317410, TRIDC1AG049300, TRIDC5AG070840, TRIDC4AG062470, LOC119320348, TRIDC2AG024310, LOC119268842, TRIDC5AG041880, TRIDC7AG018070, TRIDC6AG026000, TRIDC5AG022090, LOC119305281, LOC119274929, TRIDC6BG047470, LOC119304294, TRIDC7BG011540, LOC119303296, TRIDC1AG011790, LOC119286391, TRIDC3AG030770, TRIDC4BG063840,
TRIDC1BG056320, LOC119298315, TRIDC6AG012780, TRIDC3BG049970, TRIDC1BG014350, LOC119303742, LOC119330728, TRIDC4AG017830, LOC119353851, TRIDC7AG006020, TRIDC1BG004000, LOC119298756, TRIDC3BG037030, LOC119318605, TRIDC3BG061100, TRIDC4AG000090, TRIDC6AG012950, TRIDC5BG052670, TRIDC6AG050670, TRIDC2AG072390, LOC119324315, TRIDC7BG043820, LOC119361988, TRIDC1BG010590, TRIDC7BG010500,
LOC119291653, TRIDC2AG060230, LOC119267346, TRIDC2BG076200, LOC119312668, TRIDC4BG005880, TRIDC2BG077040, LOC119311247, TRIDC7AG049640, LOC119368657, TRIDC6BG012900, LOC119291068, TRIDC3AG070360, TRIDC4BG016240, LOC119328587, LOC119295498, LOC119333835, TRIDC2AG026430, TRIDC5BG082470, TRIDC7AG019030, TRIDC6AG037570, LOC119277450, TRIDC5AG017560, LOC119365263, TRIDC6AG000880,
TRIDC4BG055620, TRIDC7AG026120, TRIDC3AG050810, TRIDC4BG004620, LOC119333967, TRIDC7BG006340, LOC119354106, TRIDC4AG070120, LOC119353831, LOC119341476, LOC119341185, LOC119362512, TRIDC2AG038290, LOC119362343, TRIDC3BG064440, TRIDC4AG060820, LOC119331401, TRIDC7AG052210, LOC119317642, LOC119272014, TRIDC7BG012810, TRIDC6BG043120, TRIDC3BG086970, TRIDC2BG023730, TRIDC2BG067020,
TRIDC2BG065630, LOC119284528, TRIDC1BG055240, TRIDC3BG008350, LOC119288273, LOC119328710, TRIDC2AG045930, LOC119329189, LOC119324750, TRIDC6AG036020, LOC119323046, LOC119318956, TRIDC1BG035770, TRIDC4AG045050, TRIDC7BG026360, TRIDC4AG040730, LOC119324740, TRIDC3BG068940, TRIDC6AG034820, TRIDC6AG034450, TRIDC2AG081330, TRIDC6BG050790, TRIDC4AG066840, TRIDC5AG030110, LOC119364982,
LOC119324473, LOC119297320, TRIDC3AG053510, TRIDC3AG010630-90502, LOC119335501, LOC119330093, LOC119286272, TRIDC5AG021430, TRIDC1BG039880, LOC119363017, TRIDC7AG054910, LOC119339895, LOC119276817, TRIDC2AG042230, LOC119273549, TRIDC3BG045450, LOC119351939, LOC119314992, TRIDC2AG018340, TRIDC1AG040610, TRIDC7BG072150, LOC119312358, TRIDC5AG068420, TRIDC5AG059630, TRIDC7BG015710,
TRIDC4AG015510, TRIDC4BG058180, TRIDC4BG006430, LOC119294862, LOC119302369, TRIDC2BG028040, TRIDC3AG076030, LOC119353929, TRIDC7BG038220, TRIDC5AG070490, TRIDC5BG025860, TRIDC5BG051040, LOC119267389, TRIDC4AG018280, TRIDC1AG059930, TRIDC6AG050700, TRIDC2BG074660, TRIDC1AG060940, LOC119306605, TRIDC5AG071210, TRIDC6BG053820, LOC119311611, TRIDC6BG046540, LOC119329682, TRIDC2BG020460,
LOC119356066, LOC119330753, LOC119318313, TRIDC6BG070380, TRIDC2AG014410, TRIDC5BG015420, LOC119288364, TRIDC4AG041420, LOC119339855, TRIDC3AG008680, TRIDC4AG038330, LOC119356040, TRIDC3BG041010, TRIDC3AG034640, TRIDC2BG068290, LOC119356793, TRIDC7BG022390, LOC119300873, TRIDC1AG060480, LOC119293972, TRIDC3BG017890, LOC119291594, TRIDC5AG057800, LOC119332378, TRIDC3BG027130,
TRIDC7BG026590, TRIDC3BG025100, LOC119334066, LOC119339990, TRIDC4BG058280, LOC119284643, TRIDC4AG065110, TRIDC4AG044750, TRIDC7AG078470, TRIDC7AG075640, TRIDC1BG065350, TRIDC7BG022040, LOC119357284, TRIDC6BG010020, TRIDC5AG038490, LOC119309755, LOC119319350, TRIDC4AG055630, TRIDC2AG081410, LOC119368279, TRIDC4BG004040, LOC119339272, TRIDC1BG071170, TRIDC4BG003560, TRIDC5AG030280,
LOC119310059, TRIDC1AG010840, TRIDC3AG071170, LOC119267151, TRIDC7AG016100, LOC119327404, TRIDC4AG056280, LOC119312638, TRIDC5AG039180, TRIDC2BG051000, TRIDC3BG048620, LOC119301254, TRIDC1AG011120, LOC119341475, TRIDC4BG058810, TRIDC4AG016710, LOC119344027, TRIDC2BG079710, LOC119364082, LOC119326468, TRIDC2BG054190, LOC119338523, TRIDC1AG040090, LOC119330234, TRIDC1AG016750,
LOC119272241, TRIDC5AG010070, TRIDC2AG020380, TRIDC5BG061940, TRIDC4BG013930, TRIDC7AG075580, LOC119281606, LOC119290980, TRIDC1AG045550, TRIDC5AG075600, TRIDC5BG068200, LOC119311009, LOC119297017, TRIDC3AG036040, LOC119312955, TRIDC4BG030760, TRIDC3BG013110, LOC119288290, LOC119293458, TRIDC2AG055820, LOC119299495, TRIDC4BG001690, LOC119277953, TRIDC2BG063390, TRIDC6BG032370,
TRIDC2AG047090, LOC119316932, LOC119301520, TRIDC5BG041610, TRIDC1BG056400, LOC119352236, LOC119317165, TRIDC3AG059320, TRIDC7BG063560, TRIDC4BG032560, TRIDC4AG028370, LOC119366077, LOC119326077, TRIDC1BG058590, LOC119275353, TRIDC3BG006400, TRIDC4BG052050, LOC119340857, LOC119367432, TRIDC1AG004600, LOC119338045, LOC119359704, TRIDC2AG076920, TRIDC1BG026130, LOC119304029,
TRIDC3AG010630-81358, TRIDC7AG012640, LOC119363121, LOC119337790, TRIDC4AG051200, LOC119267325, LOC119309239, TRIDC1BG061600, TRIDC6BG023640, TRIDC1AG058330, TRIDC4AG002200, TRIDC6BG026720, TRIDC6AG001380, TRIDC7AG022370, TRIDC4BG062670, TRIDC1AG059760, LOC119349296, TRIDC5BG038590, LOC119285059, LOC119277948, TRIDC6AG051460, TRIDC7AG068090, LOC119312451, TRIDC6AG039820, LOC119329502,
LOC119297215, TRIDC1BG057210, LOC119364376, TRIDC2BG039910, LOC119307725, TRIDC1BG061010, LOC119362929, LOC119312541, TRIDC7AG020510, TRIDC4AG007960, LOC119310055, TRIDC5BG079080, LOC119308271, LOC119331937, TRIDC2AG065150, TRIDC3BG035340, TRIDC5BG000060, LOC119317764, TRIDC2AG019740, TRIDC5AG068090, TRIDC5BG031980, TRIDC7AG014850, TRIDC5BG002380, TRIDC5BG042480, TRIDC5AG006970,
TRIDC2AG011680, TRIDC4BG054720, TRIDC5AG072110, LOC119281338, LOC119287388, TRIDC3AG017220, LOC119363160, TRIDC1BG068110, LOC119274354, LOC119294044, LOC119324244, TRIDC3AG047220, TRIDC4AG030480, TRIDC7AG069150, LOC119337071, TRIDC6AG051470, LOC119354966, LOC119324913, LOC119303167, LOC119365634, TRIDC3BG013010, TRIDC5AG036880, LOC119323592, LOC119285536, TRIDC4AG036100

MapMan bin: RNA biosynthesis
Identifier: 15
Child terms with annotated genes: RNA biosynthesis > DNA-dependent RNA polymerase (Pol) complexes (80); RNA biosynthesis > RNA polymerase I-dependent transcription (20); RNA biosynthesis > RNA polymerase II-dependent transcription (346); RNA biosynthesis > RNA polymerase III-dependent transcription (46); RNA biosynthesis > transcriptional regulation (3182); RNA biosynthesis > organelle machinery (257)
